CDP-diacylglycerol biosynthesis in Streptomyces mutabilis

Class: Phospholipid metabolism. Proteins placed by automatic annotation (unreviewed entries).

Sub-pathway: CDP-diacylglycerol from sn-glycerol 3-phosphate
Step 3 of 3: phosphatidate cytidylyltransferase (EC 2.7.7.41). Genes: FM21_21770 (A0A086MX21)
  a 1,2-diacyl-sn-glycero-3-phosphate + CTP + H(+) = a CDP-1,2-diacyl-sn-glycerol + diphosphate [RHEA:16229]
